Organism: Marchantia polymorpha
Source: MapMan bin assignment (MapMan store resource 538)

Subgroup 2 (2):
mapoly0107s0005, mapoly0132s0002

Subgroup 3 (1):
mapoly0107s0005

MapMan bin: Protein modification > lipidation > Cys-linked S-acylation > group-C protein S-acyltransferase activities
Identifier: 18.3.3.3
Parent bin: Protein modification > lipidation > Cys-linked S-acylation
Child terms with annotated genes: Protein modification > lipidation > Cys-linked S-acylation > group-C protein S-acyltransferase activities > protein S-acyltransferase (PAT19-21) (2); Protein modification > lipidation > Cys-linked S-acylation > group-C protein S-acyltransferase activities > protein S-acyltransferase (PAT22) (1)
